Clusters of the STRING functional association network
Organism: Cavia porcellus

Mixed, incl. Beta-thymosin, and Zfx / Zfy transcription activation region: Ddx3x, CCDC43, Zfx, USP9X, Tmsb4x, ENSCPOP00000032955
DnaJ domain, conserved site, and Heat shock protein 70 family: Dnaja1, DNAJA4, DNAJB12, DNAJC5B, HSPA4, HSPA8, HYOU1, HSPA4L, Dnaja2, HSPA12B, HSPA13, DNAJC2, HSPA14, DNAJA3, PLAAT1, DNAJB4, DNAJB13, DNAJC1, BAG4, SIL1, DNAJB5, BAG5, DNAJC18, C10orf71, LOC100717205, HIKESHI, DNAJB8, DNAJB9, DNAJC5, ENSCPOP00000024193, HSPBP1, DNAJB2, DNAJB14, ENSCPOP00000026302, HSPA2, TTC28, Dnajb6, DNAJB1, HSPA12A, TMEM59, BAG2, ENSCPOP00000030021, HSPA6, ENSCPOP00000031515, ENSCPOP00000031634, HSPA1L, Hsph1, ENSCPOP00000032160, DNAJC5G, ENSCPOP00000032931
DnaJ domain, conserved site, and Heat shock protein 70 family: Dnaja1, DNAJA4, DNAJB12, DNAJC5B, HSPA4, HSPA8, HYOU1, HSPA4L, Dnaja2, HSPA12B, HSPA13, DNAJC2, HSPA14, DNAJA3, PLAAT1, DNAJB4, DNAJB13, DNAJC1, BAG4, SIL1, DNAJB5, BAG5, DNAJC18, LOC100717205, DNAJB8, DNAJB9, DNAJC5, ENSCPOP00000024193, HSPBP1, DNAJB2, DNAJB14, ENSCPOP00000026302, HSPA2, Dnajb6, DNAJB1, HSPA12A, TMEM59, BAG2, ENSCPOP00000030021, HSPA6, ENSCPOP00000031515, HSPA1L, Hsph1, ENSCPOP00000032160, ENSCPOP00000032931
Heat shock protein 70 family, and DnaJ domain, conserved site: Dnaja1, DNAJA4, DNAJB12, DNAJC5B, HSPA4, HSPA8, HYOU1, HSPA4L, Dnaja2, HSPA12B, HSPA13, DNAJC2, HSPA14, DNAJA3, DNAJB4, DNAJB13, DNAJC1, BAG4, SIL1, DNAJB5, BAG5, LOC100717205, DNAJB8, DNAJB9, ENSCPOP00000024193, HSPBP1, DNAJB2, ENSCPOP00000026302, HSPA2, DNAJB1, HSPA12A, BAG2, ENSCPOP00000030021, HSPA6, ENSCPOP00000031515, HSPA1L, Hsph1, ENSCPOP00000032160
Heat shock protein 70 family, and HSP40/DnaJ peptide-binding: Dnaja1, DNAJA4, DNAJB12, DNAJC5B, HSPA4, HSPA8, HYOU1, HSPA4L, Dnaja2, HSPA13, DNAJA3, DNAJB4, DNAJB13, BAG4, SIL1, DNAJB5, BAG5, LOC100717205, DNAJB8, DNAJB9, ENSCPOP00000024193, HSPBP1, DNAJB2, ENSCPOP00000026302, HSPA2, DNAJB1, BAG2, ENSCPOP00000030021, HSPA6, ENSCPOP00000031515, HSPA1L, Hsph1, ENSCPOP00000032160
HSP40/DnaJ peptide-binding, and Heat shock protein 70 family: Dnaja1, DNAJA4, DNAJB12, DNAJC5B, HSPA4, HSPA8, HYOU1, Dnaja2, HSPA13, DNAJA3, DNAJB4, DNAJB13, SIL1, DNAJB5, LOC100717205, DNAJB9, ENSCPOP00000024193, DNAJB2, HSPA2, DNAJB1, ENSCPOP00000030021, HSPA6, ENSCPOP00000031515, HSPA1L, Hsph1, ENSCPOP00000032160
HSP40/DnaJ peptide-binding, and Heat shock protein 70kD, peptide-binding domain superfamily: Dnaja1, DNAJA4, HSPA4, HSPA8, Dnaja2, DNAJB4, DNAJB13, DNAJB5, LOC100717205, DNAJB9, ENSCPOP00000024193, DNAJB2, HSPA2, DNAJB1, ENSCPOP00000030021, HSPA6, ENSCPOP00000031515, HSPA1L, Hsph1
HSP40/DnaJ peptide-binding, and Heat shock protein 70kD, peptide-binding domain superfamily: Dnaja1, HSPA4, HSPA8, DNAJB4, DNAJB5, LOC100717205, ENSCPOP00000024193, DNAJB2, DNAJB1, Hsph1
DnaJ C terminal domain, and Hsp70 protein: HSPA4, HSPA8, DNAJB4, DNAJB1, Hsph1
Chaperone DnaJ, and Heat shock protein 70kD, peptide-binding domain superfamily: DNAJA4, Dnaja2, DNAJB9, HSPA2, HSPA6, HSPA1L
BAG domain, and Hsp70 protein: HSPA4L, BAG4, HSPBP1, ENSCPOP00000026302, BAG2
Conjugation with cellular fusion, and Ubiquitin modification-dependent histone binding: HSPA12B, DNAJC2, HSPA14, DNAJC1, HSPA12A
Mixed, incl. GroES chaperonin family, and GrpE: HSPA9, HSPD1, CLPB, LOC100715002, GRPEL2, ENSCPOP00000033036
Mixed, incl. Hsp90 protein, and CS domain: Hsp90aa1, FKBP4, SUGT1, HSP90AB1, ZC3H7A, Ahsa2p, AHSA1, NR3C1, FKBP5, LOC100725824, STIP1, PPIG, PPP5C, CDC37L1, CHORDC1, PTGES3, ITGB1BP2, NKTR, TRAP1, NR3C2, CDC37
Mixed, incl. Telomerase holoenzyme complex assembly, and Tetratricopeptide repeat 2: Hsp90aa1, FKBP4, HSP90AB1, ZC3H7A, AHSA1, NR3C1, FKBP5, STIP1, PTGES3, NKTR, NR3C2, CDC37
Telomerase holoenzyme complex assembly, and STI1/HOP, DP domain: HSP90AB1, NR3C1, FKBP5, STIP1, PTGES3
Mixed, incl. Cdc37, and Activator of Hsp90 ATPase, Aha1: Hsp90aa1, ZC3H7A, AHSA1, NKTR, CDC37
Mixed, incl. CHORD domain, and Hsp90 protein: SUGT1, LOC100725824, PPP5C, CDC37L1, CHORDC1, ITGB1BP2, TRAP1
Alpha crystallin/Hsp20 domain, and Vertebrate heat shock transcription factor: HSPB3, HSF2, BAG3, MAPKAPK5, MAPK4, Cryaa, HSPB9, MAPK6, HSPB7, Hspb2, HSBP1, HSPB6, CRYAB, HSPB8, HSF1, HSPB1
Alpha crystallin/Small heat shock protein, animal type: HSPB3, BAG3, HSPB7, Hspb2, HSPB8
Mixed, incl. Calcium-dependent protein kinase C activity, and Guanylate kinase-like domain: ANKRD33, TESK1, MAGI1, DDN, LRRC1, LLGL1, LLGL2, DLG5, UBE3A, STXBP5L, LNX2, PARD6A, LNX1, ELF5, STXBP5, PRKCZ, MAGI2, PARD3, H0VWH7_CAVPO, H0VXT9_CAVPO, CRB3, H0W1P6_CAVPO, H0W5D4_CAVPO, PTEN, H0W7V2_CAVPO, MPP3, PARD6B, H0WD09_CAVPO, NUMBL, EHF, ENSCPOP00000022761, PARD6G, ELF4, ENSCPOP00000025438, NUMB, SCRIB, ELF3, DLG3, ENSCPOP00000028111, MPP4, ENSCPOP00000029904, SYNPO, PLEKHF2, MAST2, ENSCPOP00000032481, DLG1
Alpha crystallin/Hsp20 domain: Cryaa, HSPB9, HSPB6, CRYAB, HSPB1
Mixed, incl. Calcium-dependent protein kinase C activity, and Lethal(2) giant larvae protein: ANKRD33, TESK1, LRRC1, LLGL1, LLGL2, DLG5, UBE3A, STXBP5L, LNX2, PARD6A, LNX1, ELF5, STXBP5, PRKCZ, PARD3, H0VXT9_CAVPO, CRB3, H0W1P6_CAVPO, H0W5D4_CAVPO, H0W7V2_CAVPO, MPP3, PARD6B, H0WD09_CAVPO, NUMBL, EHF, ENSCPOP00000022761, PARD6G, ELF4, ENSCPOP00000025438, NUMB, SCRIB, ELF3, DLG3, ENSCPOP00000028111, MPP4, ENSCPOP00000029904, ENSCPOP00000032481, DLG1
Mixed, incl. Protein disulfide isomerase activity, and Calnexin/calreticulin cycle: ERP27, CALR, Dnajb11, CANX, SECISBP2L, TRPC4AP, PDILT, PDIA4, PRDX4, TXNDC11, MANF, CLGN, ERO1A, PDIA3, CALR3, PDIA5, ERP29, H0VH67_CAVPO, PDIA6, PDIA2, UGGT1, Hspa5, TXNDC16, DNAJC10, SECISBP2, TXNDC5, TAP1, CRELD2, H0W538_CAVPO, TAPBP, SELENOF, Tap2, EDEM1, EDEM2, RER1, UGGT2, HSP90B1, CDC42SE2, ERP44, SDF2, EDEM3, ERO1B, MTTP
Mixed, incl. Lethal(2) giant larvae protein, and Calcium-dependent protein kinase C activity: ANKRD33, LRRC1, LLGL1, LLGL2, DLG5, UBE3A, STXBP5L, LNX2, PARD6A, LNX1, STXBP5, PRKCZ, PARD3, H0VXT9_CAVPO, CRB3, H0W7V2_CAVPO, MPP3, PARD6B, NUMBL, ENSCPOP00000022761, PARD6G, NUMB, SCRIB, DLG3, ENSCPOP00000028111, MPP4, ENSCPOP00000029904, ENSCPOP00000032481, DLG1
Mixed, incl. Protein disulfide isomerase activity, and Calreticulin family: ERP27, CALR, Dnajb11, CANX, SECISBP2L, PDILT, PDIA4, PRDX4, TXNDC11, MANF, CLGN, ERO1A, PDIA3, CALR3, PDIA5, ERP29, H0VH67_CAVPO, PDIA6, PDIA2, Hspa5, TXNDC16, DNAJC10, SECISBP2, TXNDC5, TAP1, CRELD2, H0W538_CAVPO, TAPBP, Tap2, HSP90B1, CDC42SE2, SDF2, ERO1B, MTTP
Mixed, incl. Protein disulfide isomerase activity, and Calreticulin family: CALR, CANX, SECISBP2L, PDILT, PDIA4, PRDX4, TXNDC11, CLGN, ERO1A, PDIA3, CALR3, PDIA5, ERP29, H0VH67_CAVPO, PDIA6, PDIA2, TXNDC16, DNAJC10, TXNDC5, TAP1, H0W538_CAVPO, TAPBP, Tap2, ERO1B
Calreticulin family, and TAP complex: CALR, CANX, PDILT, TXNDC11, CLGN, PDIA3, CALR3, H0VH67_CAVPO, DNAJC10, TAP1, H0W538_CAVPO, TAPBP, Tap2
MHC class I peptide loading complex: CALR, PDIA3, TAP1, TAPBP, Tap2
Mixed, incl. Lethal(2) giant larvae protein, and Partitioning defective protein 6, PB1 domain: ANKRD33, LRRC1, LLGL1, LLGL2, DLG5, UBE3A, STXBP5L, LNX2, PARD6A, STXBP5, PRKCZ, PARD3, CRB3, H0W7V2_CAVPO, MPP3, PARD6B, ENSCPOP00000022761, PARD6G, SCRIB, DLG3, ENSCPOP00000028111, MPP4, ENSCPOP00000032481, DLG1
Calreticulin family, and Protein folding in endoplasmic reticulum: TXNDC11, CLGN, CALR3, H0VH67_CAVPO, DNAJC10
ERO1-like superfamily, and Protein disulphide isomerase: PDIA4, ERO1A, PDIA6, PDIA2, ERO1B
Sarcoplasmic reticulum lumen, and DnaJ C terminal domain: Dnajb11, MANF, Hspa5, CRELD2, HSP90B1
Mixed, incl. Partitioning defective protein 6, PB1 domain, and L27 domain, C-terminal: ANKRD33, LNX2, PARD6A, PRKCZ, PARD3, CRB3, MPP3, PARD6B, PARD6G, MPP4
ER degradation-enhancing alpha-mannosidase-like protein 1/2/3, and UDP-glucosylation: TRPC4AP, UGGT1, SELENOF, EDEM1, EDEM2, UGGT2, EDEM3
Mixed, incl. Protein repair, and Removal of superoxide radicals: ATP7B, PARK7, MSRB2, NME9, NME8, TXNRD2, MSRB1, H0VJY6_CAVPO, TXNRD1, CCS, SOD1, DENND10, Txn, PRDX5, H0W1R6_CAVPO, SRXN1, PRDX2, ATP7A, TXNIP, SOD3, PRDX3, GLRX, MSRA, ATOX1, PRDX1, GLRX2, MSRB3, TXN2
Protein repair, and Peroxiredoxin activity: MSRB2, NME9, NME8, TXNRD2, MSRB1, H0VJY6_CAVPO, TXNRD1, DENND10, Txn, PRDX5, H0W1R6_CAVPO, SRXN1, PRDX2, TXNIP, PRDX3, GLRX, MSRA, PRDX1, GLRX2, MSRB3, TXN2
Redox-active center, and Peroxiredoxin, C-terminal: NME8, TXNRD2, H0VJY6_CAVPO, TXNRD1, Txn, PRDX5, H0W1R6_CAVPO, SRXN1, PRDX2, TXNIP, PRDX3, GLRX, PRDX1, TXN2
Partitioning defective protein 6, PB1 domain, and PAR polarity complex: PARD6A, PARD3, CRB3, PARD6B, PARD6G
Mixed, incl. Thioredoxin/glutathione reductase selenoprotein, and AhpC/TSA family: NME8, TXNRD2, H0VJY6_CAVPO, TXNRD1, PRDX5, H0W1R6_CAVPO, PRDX3
